DNA replication in Zeaxanthinibacter enoshimensis

Class: Genetic information processing. Proteins placed by automatic annotation (unreviewed entries).

Member: ribonucleoside-diphosphate reductase (EC 1.17.4.1). Genes: CLV82_0455 (A0A4R6TM89)
  a 2'-deoxyribonucleoside 5'-diphosphate + [thioredoxin]-disulfide + H2O = a ribonucleoside 5'-diphosphate + [thioredoxin]-dithiol [RHEA:23252]
Other members. Genes: CLV82_0456 (A0A4R6TR60)
